# D-Amino acid metabolism - Streptomyces albireticuli
KEGG pathway salj00470
Organism: Streptomyces albireticuli (Prokaryotes > Bacteria > Actinomycetota > Streptomyces)
Genes are placed on KEGG's reference pathway by orthology. The organism may not use every step.
Class: Metabolism > Metabolism of other amino acids

## Reactions
- cis-4-Hydroxy-D-proline => 1-Pyrroline-4-hydroxy-2-carboxylate. cis-4-Hydroxy-D-proline + Acceptor <=> 1-Pyrroline-4-hydroxy-2-carboxylate + Reduced acceptor (R11428, EC 1.5.99.-). Catalysed by D-hydroxyproline dehydrogenase subunit beta: SMD11_0550; D-hydroxyproline dehydrogenase subunit alpha: SMD11_0548.
- 1-Pyrroline-4-hydroxy-2-carboxylate => 2,5-Dioxopentanoate. 1-Pyrroline-4-hydroxy-2-carboxylate + H2O <=> 2,5-Dioxopentanoate + Ammonia (R02280, EC 3.5.4.22). Catalysed by 1-pyrroline-4-hydroxy-2-carboxylate deaminase: dapA (SMD11_0547).
- D-Arginine => D-Ornithine. D-Arginine + H2O <=> D-Ornithine + Urea (R02458, EC 3.5.3.10). Catalysed by guanidinobutyrase / D-arginase: SMD11_4407.
- L-Arginine <=> D-Arginine (R00567, EC 5.1.1.10). Catalysed by amino-acid racemase: SMD11_6829.
- L-Alanine <=> D-Alanine (R00401, EC 5.1.1.1). Catalysed by alanine racemase: alr (SMD11_3885).
- D-Alanine => D-Alanyl-D-alanine. ATP + 2 D-Alanine <=> ADP + Orthophosphate + D-Alanyl-D-alanine (R01150, EC 6.3.2.4). Catalysed by D-alanine-D-alanine ligase: ddl (SMD11_0261), ddl (SMD11_1999).
- L-Glutamine <=> D-Glutamine (R00579, EC 5.1.1.10). Catalysed by amino-acid racemase: SMD11_6829.
- D-Glutamine => D-Glutamate. D-Glutamine + H2O <=> D-Glutamate + Ammonia (R01579, EC 3.5.1.2). Catalysed by glutaminase: glsA (SMD11_2286), glsA (SMD11_6973); phosphoribosylformylglycinamidine synthase subunit PurQ / glutaminase: purL (SMD11_3640).
- D-Glutamate => UDP-N-acetylmuramoyl-L-alanyl-D-glutamate. ATP + UDP-N-acetylmuramoyl-L-alanine + D-Glutamate <=> ADP + Orthophosphate + UDP-N-acetylmuramoyl-L-alanyl-D-glutamate (R02783, EC 6.3.2.9). Catalysed by UDP-N-acetylmuramoylalanine--D-glutamate ligase: murD (SMD11_4968).
- L-Glutamate <=> D-Glutamate (R00260, EC 5.1.1.3). Catalysed by glutamate racemase: SMD11_0595.
- L-Serine <=> D-Serine (R00589, EC 5.1.1.10). Catalysed by amino-acid racemase: SMD11_6829.
- L-Ornithine <=> D-Ornithine (R00672, EC 5.1.1.10). Catalysed by amino-acid racemase: SMD11_6829.
- L-Cysteine <=> D-Cysteine (R00903, EC 5.1.1.10). Catalysed by amino-acid racemase: SMD11_6829.
- L-Proline <=> D-Proline (R01255, EC 5.1.1.4). Catalysed by proline racemase: SMD11_0546.
- LL-2,6-Diaminoheptanedioate <=> meso-2,6-Diaminoheptanedioate (R02735, EC 5.1.1.7). Catalysed by diaminopimelate epimerase: dapF (SMD11_1818).
- meso-2,6-Diaminoheptanedioate => L-Lysine. meso-2,6-Diaminoheptanedioate <=> L-Lysine + CO2 (R00451, EC 4.1.1.20). Catalysed by diaminopimelate decarboxylase: lysA (SMD11_0389), lysA (SMD11_0979), lysA (SMD11_1445), lysA (SMD11_1688), lysA (SMD11_2224), lysA (SMD11_4153), SMD11_5293.
- L-Lysine <=> D-Lysine (R00460, EC 5.1.1.10). Catalysed by amino-acid racemase: SMD11_6829.
